# TVP23B
Organism: Homo sapiens
Evidence: text mining, prediction, high-throughput screens or automatic expansion of pathway diagrams; not curated as such by hand
Identifier: Q9NYZ1
Protein name: Golgi apparatus membrane protein TVP23 homolog B

Text-mined or predicted regulation:
Transcription factors without a cited paper, each regulates transcription of TVP23B: CTCF, E2F1, ETS1, FOXA1, FOXP1, SPI1 [PAZAR, DoRothEA confidence D]; ELF1, GABPA [ENCODE-proximal]

Intercellular roles and location: intracellular, transmembrane